One subsystem of 489.7 (emmamglass/ProbioticsAndWomensHealth), a genome-scale metabolic model of Neisseria polysaccharea: 3 reactions and 2 genes.
The model file names no subsystems; reactions are grouped by the subsystem or pathway that their identifiers have in BiGG, VMH, KEGG or MetaCyc, so a group may be only a fragment of its pathway.
Gene identifiers with a prefix, such as sphz:E3D81_05400, appear to be sequence matches in KEGG and can belong to other species.

1. Acyl-Coa Oxidase, EC 1.3.3.6
   Myristoyl-CoA + O2 → (2E)-Tetradecenoyl-CoA + H2O2  (cytosol)
   Genes: sphz:E3D81_05400

2. Acyl-Coa Oxidase, EC 1.3.3.6
   O2 + Palmitoyl-CoA → (2E)-Hexadecenoyl-CoA + H2O2  (cytosol)
   Genes: sphz:E3D81_05400

3. Acyl-Coa Oxidase, EC 1.3.3.6
   Hexanoyl-CoA + O2 → (2E)-Hexenoyl-CoA + H2O2  (cytosol)
   Genes: sphz:E3D81_05400 or fnu:FN1424

Subsystem: fatty acid beta-oxidation II (peroxisome)